Pyridoxal phosphate biosynthesis in Alkalihalobacillus sp. LMS39

Genome GCF_022812285.1 (Bacilli); 4 of 8 orthologous groups present.

- PdxB, 4-phosphoerythronate dehydrogenase (COG1052; EC 1.1.1.290): MM271_RS19645 (WP_243529188.1, 330 aa)
  4-phospho-D-erythronate + NAD(+) = (R)-3-hydroxy-2-oxo-4-phosphooxybutanoate + NADH + H(+)
- dxs, Deoxyxylulose-5-phosphate synthase (COG1154; EC 2.2.1.7): MM271_RS10165 (WP_243533640.1, 629 aa)
  D-glyceraldehyde 3-phosphate + pyruvate + H(+) = 1-deoxy-D-xylulose 5-phosphate + CO2
- SNZ1, Pyridoxal 5'-phosphate synthase subunit PdxS (COG0214; EC 4.3.3.6): MM271_RS00075 (WP_243530367.1, 294 aa)
  aldehydo-D-ribose 5-phosphate + D-glyceraldehyde 3-phosphate + L-glutamine = pyridoxal 5'-phosphate + L-glutamate + phosphate + 3 H2O + H(+)
- SNZ2, Pyridoxal 5'-phosphate synthase subunit PdxT (glutamine amidotransferase) (COG0311; EC 4.3.3.6): MM271_RS00080 (WP_243530368.1, 194 aa)
  aldehydo-D-ribose 5-phosphate + D-glyceraldehyde 3-phosphate + L-glutamine = pyridoxal 5'-phosphate + L-glutamate + phosphate + 3 H2O + H(+)
Not found in this genome: pdxA (COG1995), pdxJ (COG0854), pdxK (COG2240), pdxH (COG0259)
